Organism: Sorghum bicolor
Source: MapMan bin assignment (PLAZA 5.0)

Molybdopterin sulfurase (1):
LOC8061592

MapMan bin: Coenzyme metabolism > molybdenum cofactor biosynthesis > modification
Identifier: 7.1.4
Parent bin: Coenzyme metabolism > molybdenum cofactor biosynthesis
Child terms with annotated genes: Coenzyme metabolism > molybdenum cofactor biosynthesis > modification > molybdopterin sulfurase (ABA3) (1)
